CMP-3-deoxy-D-manno-octulosonate biosynthesis in Nitratifractor salsuginis DSM 16511

Class: Nucleotide-sugar biosynthesis. Proteins placed by automatic annotation (unreviewed entries).

Sub-pathway: CMP-3-deoxy-D-manno-octulosonate from 3-deoxy-D-manno-octulosonate and CTP
Step 1 of 1: 3-deoxy-manno-octulosonate cytidylyltransferase (EC 2.7.7.38). Genes: kdsB (Nitsa_0721, E6X1Y0)
  3-deoxy-alpha-D-manno-oct-2-ulosonate + CTP = CMP-3-deoxy-beta-D-manno-octulosonate + diphosphate [RHEA:23448]
